Coenzyme A biosynthesis in Cryptosporangium phraense

Class: Cofactor biosynthesis. Proteins placed by automatic annotation (unreviewed entries).

Sub-pathway: CoA from (R)-pantothenate
Step 1 of 5: pantothenate kinase (EC 2.7.1.33). Genes: coaX (FL583_34005, A0A545AGW5)
  (R)-pantothenate + ATP = (R)-4'-phosphopantothenate + ADP + H(+) [RHEA:16373]
Step 3 of 5: phosphopantothenoylcysteine decarboxylase (EC 4.1.1.36); phosphopantothenate--cysteine ligase (CTP) (EC 6.3.2.5). Genes: coaBC (FL583_28665, A0A545AJX9)
  N-[(R)-4-phosphopantothenoyl]-L-cysteine + H(+) = (R)-4'-phosphopantetheine + CO2 [RHEA:16793]
  (R)-4'-phosphopantothenate + L-cysteine + CTP = N-[(R)-4-phosphopantothenoyl]-L-cysteine + CMP + diphosphate + H(+) [RHEA:19397]
Step 4 of 5: pantetheine-phosphate adenylyltransferase (EC 2.7.7.3). Genes: coaD (FL583_15145, A0A545ASH5)
  (R)-4'-phosphopantetheine + ATP + H(+) = 3'-dephospho-CoA + diphosphate [RHEA:19801]
Step 5 of 5: dephospho-CoA kinase (EC 2.7.1.24). Genes: coaE (FL583_28935, A0A545AJM1)
  3'-dephospho-CoA + ATP = ADP + CoA + H(+) [RHEA:18245]
